Organism: Rattus norvegicus (translated from human by orthology)
Evidence: text mining, prediction, high-throughput screens or automatic expansion of pathway diagrams; not curated as such by hand

Text-mined or predicted regulation:
Transcription factors without a cited paper, each regulates transcription of [this gene product]: A0A8I5ZMQ8, Egr1, Esr1, Foxa1, Foxp1, Gata3, Tfap2c [PAZAR, DoRothEA confidence D]; Smad4 [ReMap, DoRothEA confidence D]; Tp53 [HOCOMOCO, JASPAR, PAZAR, DoRothEA confidence C]

Target: Cripto
Identifier: F1M2P2